Xylella taiwanensis PLS422

Carbohydrate-active enzymes of this genome, by CAZy family (locus or protein name [GenBank protein]).
Taxonomy ID: 1444770
Lineage: cellular organisms; Bacteria; Pseudomonadati; Pseudomonadota; Gammaproteobacteria; Lysobacterales; Lysobacteraceae; Xylella
Glycoside Hydrolases (GH) in 30 proteins; GlycosylTransferases (GT) in 28 proteins; Polysaccharide Lyases (PL) in 1 proteins; Carbohydrate Esterases (CE) in 2 proteins; Carbohydrate-Binding Modules (CBM) in 6 proteins

GH2
  LPH48_11345 [UFN22571.1]
GH3
  LPH48_04775 (NagZ) [UFN23479.1]
  LPH48_11350 [UFN22572.1]
  LPH48_09365 [UFN23875.1]
GH5
  LPH48_10760 [UFN22473.1]
GH5+CBM2
  LPH48_11490 [UFN22600.1]
GH5+CBM63
  LPH48_11515 [UFN22605.1]
GH6+CBM2
  LPH48_05970 [UFN23804.1]
GH18
  LPH48_11335 [UFN22569.1]
GH20
  LPH48_11340 [UFN22570.1]
GH23
  LPH48_03995 [UFN23349.1]
  LPH48_10545 (fragment) [UFN22435.1]
  LPH48_10550 (fragment) [UFN22436.1]
  LPH48_09970 [UFN22340.1]
GH24
  LPH48_05355 (fragment) [UFN23581.1]
  LPH48_03150 [UFN23199.1]
  LPH48_05770 [UFN23645.1]
  LPH48_06810 [UFN21791.1]
GH25
  LPH48_05625 [UFN23619.1]
GH29
  LPH48_10805 [UFN22481.1]
GH29+CBMnc
  LPH48_00445 [UFN22741.1]
GH35
  LPH48_11370 [UFN22576.1]
GH92
  LPH48_11365 [UFN22575.1]
GH103
  LPH48_06955 (MltB) [UFN23825.1]
GH125
  LPH48_11360 [UFN22574.1]
GH144
  LPH48_04235 [UFN23388.1]
GH186
  LPH48_10655 [UFN22453.1]
GHnc
  LPH48_01810 [UFN22972.1]
  LPH48_06960 [UFN21817.1]
  LPH48_04090 (MltG) [UFN23764.1]
GT2
  LPH48_00810 [UFN22800.1]
  LPH48_07580 [UFN21932.1]
  LPH48_05505 [UFN23794.1]
  LPH48_05515 [UFN23605.1]
  LPH48_08890 [UFN22153.1]
  LPH48_05310 [UFN23572.1]
  LPH48_05460 (MdoH) [UFN23599.1]
GT4
  LPH48_11170 [UFN22541.1]
  LPH48_08155 [UFN22033.1]
  LPH48_00425 [UFN22737.1]
  LPH48_04735 [UFN23474.1]
  LPH48_11200 [UFN22545.1]
GT4+GT4
  LPH48_08910 [UFN22157.1]
  LPH48_11160 [UFN22539.1]
GT9
  LPH48_05450 [UFN23597.1]
GT19
  LPH48_02050 (LpxB) [UFN23010.1]
GT26
  LPH48_04755 [UFN23779.1]
GT28
  LPH48_11565 (MurG) [UFN22614.1]
GT30
  LPH48_00440 (WaaA) [UFN22740.1]
GT51
  LPH48_09695 [UFN22291.1]
  LPH48_11175 (MrcB) [UFN23900.1]
  LPH48_05565 (MtgA) [UFN23797.1]
  LPH48_07405 (PbpC) [UFN21901.1]
GT70
  LPH48_04750 [UFN23778.1]
GT119
  LPH48_11570 (FtsW) [UFN22615.1]
  LPH48_03645 (RodA) [UFN23287.1]
GT121
  LPH48_05305 [UFN23571.1]
  LPH48_00430 [UFN22738.1]
PL9
  LPH48_01725 [UFN22963.1]
CE9
  LPH48_08190 (NagA) [UFN22040.1]
CE11
  LPH48_11535 (LpxC) [UFN22609.1]
CBM50
  LPH48_02395 [UFN23069.1]
  LPH48_11300 [UFN22564.1]